Organism: Tarenaya hassleriana
Source: SpiderflowerCyc enzyme list, placed on PMN pathways by enzyme name (computationally predicted pathway/genome database)

Steps:
1. UDP-α-D-glucose + a 1,3-β-D-glucan => a 1,3-β-D-glucan + UDP (EC 2.4.1.34)
   enzyme: callose synthase, encoded by LOC104811051, LOC104812431, LOC104816745, LOC104818199, LOC104819102, LOC104822598, LOC104799081, LOC104800947, LOC104801173, LOC104826231, LOC104803323, LOC104807157, LOC109116911

Genes (13): LOC104811051, LOC104812431, LOC104816745, LOC104818199, LOC104819102, LOC104822598, LOC104799081, LOC104800947, LOC104801173, LOC104826231, LOC104803323, LOC104807157, LOC109116911

Pathway name: 1,3-β-D-glucan biosynthesis

Identifier: PWY-6773
Synonyms: callose biosynthesis
Pathway class: Polysaccharide Biosynthesis
Evidence in the reference record: computational

Summary (from the reference record of this pathway):
Cell walls of higher plants contain callose, which is a linear homopolysaccharide made up a 1,3-β-D-glucan with β-1,6 branches. Callose plays an important role in many processes associated with plant development and in response to environmental stimuli in the form of abiotic and biotic stresses. Callose is also a transitory component of cell plate involved in the formation of new walls during cell division. It is a structural component of plasmodesmatal canals, and is also found in developing cell walls of fibre cells and cotton seed hairs [PMID 19410266]. The source for the sugar units for callose biosynthesis is UDP-D-glucose, and the main enzyme in callose biosynthesis is callose synthase. The molecular mechanism underlying callose biosynthesis is still poorly understood. Molecular studies have revealed a set of genes in Arabidopsis genome that catalyze and degrade callose [PMID 19286936]. 12 glucan synthase like (GSL) genes appear to be involved in male gametogenesis in Arabidopsis [PMID 18315544]. Two genes, GSL1 and GSL5, are also known to play a role in pollen development and fertility [PMID 16021399]. Callose is degraded by β-1,3-glucanases [PMID 11785931]. See [PMID 19816126] for a review.
